Organism: Brachybacterium muris UCD-AY4. Proteins placed by automatic annotation (unreviewed entries).

Member: apolipoprotein N-acyltransferase (EC 2.3.1.269). Genes: lnt (D641_0104150, A0A022KYZ4)
  N-terminal S-1,2-diacyl-sn-glyceryl-L-cysteinyl-[lipoprotein] + a glycerophospholipid = N-acyl-S-1,2-diacyl-sn-glyceryl-L-cysteinyl-[lipoprotein] + a 2-acyl-sn-glycero-3-phospholipid + H(+) [RHEA:48228]

Pathway: lipoprotein biosynthesis (N-acyl transfer) (protein modification) in Brachybacterium muris UCD-AY4.
